Organism: Mycolicibacterium duvalii. Proteins placed by automatic annotation (unreviewed entries).

Sub-pathway: (S)-malate from isocitrate
Step 2 of 2: malate synthase (EC 2.3.3.9). Genes: glcB (MDUV_12830, A0A7I7JXE3)
  glyoxylate + acetyl-CoA + H2O = (S)-malate + CoA + H(+) [RHEA:18181]

Pathway: glyoxylate cycle (carbohydrate metabolism) in Mycolicibacterium duvalii.
